Organism: Arabidopsis thaliana
Source: MapMan bin assignment (MapMan store resource 532)

Genes assigned to this bin (15):
AT5G37870, AT3G13672, AT5G37930, AT5G53360, AT4G27880, AT1G66620, AT5G62800, AT1G66660, AT5G37910, AT3G61790, AT5G37890, AT2G41980, SINAT2, AT1G66650, AT1G66630

MapMan bin: Protein homeostasis > ubiquitin-proteasome system > ubiquitin-fold protein conjugation > ubiquitin conjugation (ubiquitylation) > ubiquitin-ligase E3 activities > RING-domain E3 ligase activities > E3 ubiquitin ligase (SINA)
Identifier: 19.2.2.1.4.3.5
Parent bin: Protein homeostasis > ubiquitin-proteasome system > ubiquitin-fold protein conjugation > ubiquitin conjugation (ubiquitylation) > ubiquitin-ligase E3 activities > RING-domain E3 ligase activities
